Organism: Veillonella montpellierensis DNF00314. Proteins placed by automatic annotation (unreviewed entries).

Sub-pathway: 5-aminolevulinate from L-glutamyl-tRNA(Glu)
Step 1 of 2: glutamyl-tRNA reductase (EC 1.2.1.70). Genes: hemA (HMPREF0872_05140, A0A096CPW9)
  (S)-4-amino-5-oxopentanoate + tRNA(Glu) + NADP(+) = L-glutamyl-tRNA(Glu) + NADPH + H(+) [RHEA:12344]
Step 2 of 2: glutamate-1-semialdehyde 2,1-aminomutase (EC 5.4.3.8). Genes: hemL (HMPREF0872_05120, A0A096AKN5)
  (S)-4-amino-5-oxopentanoate = 5-aminolevulinate [RHEA:14265]

Sub-pathway: coproporphyrinogen-III from 5-aminolevulinate
Step 1 of 4: porphobilinogen synthase (EC 4.2.1.24). Genes: HMPREF0872_05125 (A0A096AL54)
  2 5-aminolevulinate = porphobilinogen + 2 H2O + H(+) [RHEA:24064]
Step 4 of 4: uroporphyrinogen decarboxylase (EC 4.1.1.37). Genes: hemE (HMPREF0872_02065, A0A096ALE9)
  uroporphyrinogen III + 4 H(+) = coproporphyrinogen III + 4 CO2 [RHEA:19865]

Pathway: protoporphyrin-IX biosynthesis (porphyrin-containing compound metabolism) in Veillonella montpellierensis DNF00314.
